Fatty acid degradation - Aliisedimentitalea scapharcae
KEGG pathway asca00071
Organism: Aliisedimentitalea scapharcae (Prokaryotes > Bacteria > Alphaproteobacteria > Aliisedimentitalea)
Projected from a reference pathway through KEGG orthologs, so not all of it need apply to this organism.
Class: Metabolism > Lipid metabolism

[beta-Oxidation (module M00087, complete in this genome)]
Step 1: Palmitoyl-CoA => trans-Hexadec-2-enoyl-CoA. Palmitoyl-CoA + FAD <=> trans-Hexadec-2-enoyl-CoA + FADH2 (R01279, EC 1.3.8.7, 1.3.8.8). Catalysed by acyl-CoA dehydrogenase: QEZ52_04490, QEZ52_05505, QEZ52_05685, QEZ52_06295, QEZ52_17395; long-chain-acyl-CoA dehydrogenase: QEZ52_15420.
Step 2: trans-Hexadec-2-enoyl-CoA <=> (S)-3-Hydroxyhexadecanoyl-CoA. (S)-3-Hydroxyhexadecanoyl-CoA <=> trans-Hexadec-2-enoyl-CoA + H2O (R04738, EC 4.2.1.17). Catalysed by 3-hydroxyacyl-CoA dehydrogenase / enoyl-CoA hydratase / 3-hydroxybutyryl-CoA epimerase: QEZ52_15440.
Step 3: (S)-3-Hydroxyhexadecanoyl-CoA <=> 3-Oxopalmitoyl-CoA. (S)-3-Hydroxyhexadecanoyl-CoA + NAD+ <=> 3-Oxopalmitoyl-CoA + NADH + H+ (R04737, EC 1.1.1.35). Catalysed by 3-hydroxyacyl-CoA dehydrogenase / enoyl-CoA hydratase / 3-hydroxybutyryl-CoA epimerase: QEZ52_15440; 3-hydroxyacyl-CoA dehydrogenase: QEZ52_02560.
Step 4: 3-Oxopalmitoyl-CoA <=> Tetradecanoyl-CoA + Acetyl-CoA. Tetradecanoyl-CoA + Acetyl-CoA <=> CoA + 3-Oxopalmitoyl-CoA (R03991, EC 2.3.1.16). Catalysed by acetyl-CoA acyltransferase: QEZ52_02565.
Step 5: Tetradecanoyl-CoA => trans-Tetradec-2-enoyl-CoA. Tetradecanoyl-CoA + FAD <=> trans-Tetradec-2-enoyl-CoA + FADH2 (R03990, EC 1.3.8.7, 1.3.8.8). Catalysed by acyl-CoA dehydrogenase: QEZ52_04490, QEZ52_05505, QEZ52_05685, QEZ52_06295, QEZ52_17395; long-chain-acyl-CoA dehydrogenase: QEZ52_15420.
Step 6: trans-Tetradec-2-enoyl-CoA <=> (S)-3-Hydroxytetradecanoyl-CoA. (S)-3-Hydroxytetradecanoyl-CoA <=> trans-Tetradec-2-enoyl-CoA + H2O (R04740, EC 4.2.1.17). Catalysed by 3-hydroxyacyl-CoA dehydrogenase / enoyl-CoA hydratase / 3-hydroxybutyryl-CoA epimerase: QEZ52_15440.
Step 7: (S)-3-Hydroxytetradecanoyl-CoA <=> 3-Oxotetradecanoyl-CoA. (S)-3-Hydroxytetradecanoyl-CoA + NAD+ <=> 3-Oxotetradecanoyl-CoA + NADH (R04739, EC 1.1.1.35). Catalysed by 3-hydroxyacyl-CoA dehydrogenase / enoyl-CoA hydratase / 3-hydroxybutyryl-CoA epimerase: QEZ52_15440; 3-hydroxyacyl-CoA dehydrogenase: QEZ52_02560.
Step 8: 3-Oxotetradecanoyl-CoA <=> Lauroyl-CoA + Acetyl-CoA. Lauroyl-CoA + Acetyl-CoA <=> CoA + 3-Oxotetradecanoyl-CoA (R03858, EC 2.3.1.16). Catalysed by acetyl-CoA acyltransferase: QEZ52_02565.
Step 9: Lauroyl-CoA => 2-trans-Dodecenoyl-CoA. Lauroyl-CoA + FAD <=> 2-trans-Dodecenoyl-CoA + FADH2 (R03857, EC 1.3.8.7, 1.3.8.8). Catalysed by acyl-CoA dehydrogenase: QEZ52_04490, QEZ52_05505, QEZ52_05685, QEZ52_06295, QEZ52_17395; long-chain-acyl-CoA dehydrogenase: QEZ52_15420.
Step 10: 2-trans-Dodecenoyl-CoA <=> (S)-3-Hydroxydodecanoyl-CoA. (S)-3-Hydroxydodecanoyl-CoA <=> 2-trans-Dodecenoyl-CoA + H2O (R04170, EC 4.2.1.17). Catalysed by 3-hydroxyacyl-CoA dehydrogenase / enoyl-CoA hydratase / 3-hydroxybutyryl-CoA epimerase: QEZ52_15440.
Step 11: (S)-3-Hydroxydodecanoyl-CoA <=> 3-Oxododecanoyl-CoA. (S)-3-Hydroxydodecanoyl-CoA + NAD+ <=> 3-Oxododecanoyl-CoA + NADH + H+ (R04741, EC 1.1.1.35). Catalysed by 3-hydroxyacyl-CoA dehydrogenase / enoyl-CoA hydratase / 3-hydroxybutyryl-CoA epimerase: QEZ52_15440; 3-hydroxyacyl-CoA dehydrogenase: QEZ52_02560.
Step 12: 3-Oxododecanoyl-CoA <=> Decanoyl-CoA + Acetyl-CoA. Decanoyl-CoA + Acetyl-CoA <=> CoA + 3-Oxododecanoyl-CoA (R04742, EC 2.3.1.16). Catalysed by acetyl-CoA acyltransferase: QEZ52_02565.
Step 13: Decanoyl-CoA => trans-Dec-2-enoyl-CoA. Decanoyl-CoA + FAD <=> trans-Dec-2-enoyl-CoA + FADH2 (R04754, EC 1.3.8.7, 1.3.8.8). Catalysed by acyl-CoA dehydrogenase: QEZ52_04490, QEZ52_05505, QEZ52_05685, QEZ52_06295, QEZ52_17395; long-chain-acyl-CoA dehydrogenase: QEZ52_15420.
Step 14: trans-Dec-2-enoyl-CoA <=> (S)-Hydroxydecanoyl-CoA. (S)-Hydroxydecanoyl-CoA <=> trans-Dec-2-enoyl-CoA + H2O (R04744, EC 4.2.1.17). Catalysed by 3-hydroxyacyl-CoA dehydrogenase / enoyl-CoA hydratase / 3-hydroxybutyryl-CoA epimerase: QEZ52_15440.
Step 15: (S)-Hydroxydecanoyl-CoA <=> 3-Oxodecanoyl-CoA. (S)-Hydroxydecanoyl-CoA + NAD+ <=> 3-Oxodecanoyl-CoA + NADH + H+ (R04743, EC 1.1.1.35). Catalysed by 3-hydroxyacyl-CoA dehydrogenase: QEZ52_02560.
Step 16: 3-Oxodecanoyl-CoA <=> Octanoyl-CoA + Acetyl-CoA. Octanoyl-CoA + Acetyl-CoA <=> CoA + 3-Oxodecanoyl-CoA (R03778, EC 2.3.1.16). Catalysed by acetyl-CoA acyltransferase: QEZ52_02565.
Step 17: Octanoyl-CoA => trans-Oct-2-enoyl-CoA. Octanoyl-CoA + FAD <=> trans-Oct-2-enoyl-CoA + FADH2 (R03777, EC 1.3.8.7, 1.3.8.8). Catalysed by acyl-CoA dehydrogenase: QEZ52_04490, QEZ52_05505, QEZ52_05685, QEZ52_06295, QEZ52_17395; long-chain-acyl-CoA dehydrogenase: QEZ52_15420.
Step 18: trans-Oct-2-enoyl-CoA <=> (S)-3-Hydroxyoctanoyl-CoA. (S)-3-Hydroxyoctanoyl-CoA <=> trans-Oct-2-enoyl-CoA + H2O (R04746, EC 4.2.1.17). Catalysed by 3-hydroxyacyl-CoA dehydrogenase / enoyl-CoA hydratase / 3-hydroxybutyryl-CoA epimerase: QEZ52_15440.
Step 19: (S)-3-Hydroxyoctanoyl-CoA <=> 3-Oxooctanoyl-CoA. (S)-3-Hydroxyoctanoyl-CoA + NAD+ <=> 3-Oxooctanoyl-CoA + NADH + H+ (R04745, EC 1.1.1.35). Catalysed by 3-hydroxyacyl-CoA dehydrogenase / enoyl-CoA hydratase / 3-hydroxybutyryl-CoA epimerase: QEZ52_15440; 3-hydroxyacyl-CoA dehydrogenase: QEZ52_02560.
Step 20: 3-Oxooctanoyl-CoA <=> Hexanoyl-CoA + Acetyl-CoA. Hexanoyl-CoA + Acetyl-CoA <=> CoA + 3-Oxooctanoyl-CoA (R04747, EC 2.3.1.16). Catalysed by acetyl-CoA acyltransferase: QEZ52_02565.
Step 21: Hexanoyl-CoA => trans-Hex-2-enoyl-CoA. Hexanoyl-CoA + FAD <=> trans-Hex-2-enoyl-CoA + FADH2 (R04751, EC 1.3.8.7, 1.3.8.8). Catalysed by acyl-CoA dehydrogenase: QEZ52_04490, QEZ52_05505, QEZ52_05685, QEZ52_06295, QEZ52_17395; long-chain-acyl-CoA dehydrogenase: QEZ52_15420.
Step 22: trans-Hex-2-enoyl-CoA <=> (S)-Hydroxyhexanoyl-CoA. (S)-Hydroxyhexanoyl-CoA <=> trans-Hex-2-enoyl-CoA + H2O (R04749, EC 4.2.1.17). Catalysed by 3-hydroxyacyl-CoA dehydrogenase / enoyl-CoA hydratase / 3-hydroxybutyryl-CoA epimerase: QEZ52_15440.
Step 23: (S)-Hydroxyhexanoyl-CoA <=> 3-Oxohexanoyl-CoA. (S)-Hydroxyhexanoyl-CoA + NAD+ <=> 3-Oxohexanoyl-CoA + NADH + H+ (R04748, EC 1.1.1.35). Catalysed by 3-hydroxyacyl-CoA dehydrogenase / enoyl-CoA hydratase / 3-hydroxybutyryl-CoA epimerase: QEZ52_15440; 3-hydroxyacyl-CoA dehydrogenase: QEZ52_02560.
Step 24: 3-Oxohexanoyl-CoA <=> Butanoyl-CoA + Acetyl-CoA. Acetyl-CoA + Butanoyl-CoA <=> CoA + 3-Oxohexanoyl-CoA (R01177, EC 2.3.1.16, 2.3.1.9). Catalysed by acetyl-CoA C-acetyltransferase: QEZ52_05095, QEZ52_15430, QEZ52_19820, QEZ52_20605, QEZ52_21680; acetyl-CoA acyltransferase: QEZ52_02565.
Step 25: Butanoyl-CoA => Crotonoyl-CoA. Butanoyl-CoA + FAD <=> FADH2 + Crotonoyl-CoA (R01175, EC 1.3.8.7). Catalysed by acyl-CoA dehydrogenase: QEZ52_04490, QEZ52_05505, QEZ52_05685, QEZ52_06295, QEZ52_17395.
Step 26: Crotonoyl-CoA <=> (S)-3-Hydroxybutanoyl-CoA. (S)-3-Hydroxybutanoyl-CoA <=> Crotonoyl-CoA + H2O (R03026, EC 4.2.1.17). Catalysed by 3-hydroxyacyl-CoA dehydrogenase / enoyl-CoA hydratase / 3-hydroxybutyryl-CoA epimerase: QEZ52_15440.
Step 27: (S)-3-Hydroxybutanoyl-CoA <=> Acetoacetyl-CoA. (S)-3-Hydroxybutanoyl-CoA + NAD+ <=> Acetoacetyl-CoA + NADH + H+ (R01975, EC 1.1.1.35). Catalysed by 3-hydroxyacyl-CoA dehydrogenase / enoyl-CoA hydratase / 3-hydroxybutyryl-CoA epimerase: QEZ52_15440; 3-hydroxyacyl-CoA dehydrogenase: QEZ52_02560.
Step 28: Acetoacetyl-CoA <=> Acetyl-CoA. 2 Acetyl-CoA <=> CoA + Acetoacetyl-CoA (R00238, EC 2.3.1.16, 2.3.1.9). Catalysed by acetyl-CoA C-acetyltransferase: QEZ52_05095, QEZ52_15430, QEZ52_19820, QEZ52_20605, QEZ52_21680; acetyl-CoA acyltransferase: QEZ52_02565.

[Further reactions]
Hexadecanoic acid <=> Palmitoyl-CoA. ATP + Hexadecanoic acid + CoA <=> AMP + Palmitoyl-CoA + Diphosphate (R01280, EC 6.2.1.3). Catalysed by long-chain-fatty-acid---CoA ligase: QEZ52_15105, QEZ52_17210, QEZ52_20155.
(S)-3-Hydroxybutanoyl-CoA <=> (R)-3-Hydroxybutanoyl-CoA (R03276, EC 5.1.2.3). Catalysed by 3-hydroxyacyl-CoA dehydrogenase / enoyl-CoA hydratase / 3-hydroxybutyryl-CoA epimerase: QEZ52_15440.
Glutaryl-CoA => Crotonoyl-CoA. Glutaryl-CoA + FAD <=> FADH2 + Crotonoyl-CoA + CO2 (R02487, EC 1.3.8.6). Catalysed by glutaryl-CoA dehydrogenase: QEZ52_10945.
Primary alcohol <=> Aldehyde. Primary alcohol + NAD+ <=> Aldehyde + NADH + H+ (R00623, EC 1.1.1.1). Catalysed by S-(hydroxymethyl)glutathione dehydrogenase / alcohol dehydrogenase: QEZ52_03645, QEZ52_17300.
Aldehyde <=> Fatty acid. Aldehyde + NAD+ + H2O <=> Fatty acid + NADH + H+ (R00631, EC 1.2.1.3). Catalysed by aldehyde dehydrogenase (NAD+): QEZ52_02045, QEZ52_16215, QEZ52_19670, QEZ52_20495.
Fatty acid => omega-Hydroxy fatty acid. Fatty acid + Oxygen + 2 Reduced rubredoxin + 2 H+ <=> omega-Hydroxy fatty acid + 2 Oxidized rubredoxin + H2O (R01347, EC 1.14.15.3). Catalysed by alkane 1-monooxygenase: QEZ52_14765, QEZ52_18490.
Oxidized rubredoxin => Reduced rubredoxin. 2 Reduced rubredoxin + NAD+ + H+ <=> 2 Oxidized rubredoxin + NADH (R02000, EC 1.18.1.3). Catalysed by 3-phenylpropionate/trans-cinnamate dioxygenase ferredoxin reductase component: QEZ52_18065.
Reduced rubredoxin + Alkane => Primary alcohol + Oxidized rubredoxin. Alkane + 2 Reduced rubredoxin + Oxygen + 2 H+ <=> 2 Oxidized rubredoxin + Primary alcohol + H2O (R02281, EC 1.14.15.3). Catalysed by alkane 1-monooxygenase: QEZ52_14765, QEZ52_18490.

[Other genes on the map]
QEZ52_18705

[Modules complete in this genome]
beta-Oxidation, acyl-CoA synthesis (M00086)
beta-Oxidation (M00087)
